Organism: Ricinus communis
Source: CastorbeanCyc enzyme list, placed on PMN pathways by enzyme name (computationally predicted pathway/genome database)

Steps:
1. L-aspartate + ATP => L-aspartyl-4-phosphate + ADP (EC 2.7.2.4)
   enzyme: aspartate kinase, encoded by 30131.T000141, 29757.T000025
2. L-aspartyl-4-phosphate + NADPH + H+ <=> L-aspartate 4-semialdehyde + phosphate + NADP+ (EC 1.2.1.11)
   enzyme: aspartate-semialdehyde dehydrogenase, encoded by 27647.T000002
3. L-aspartate 4-semialdehyde + NAD(P)H + H+ => L-homoserine + NAD(P)+ (EC 1.1.1.3)
   enzyme: homoserine dehydrogenase, encoded by 50477.T000001, 29942.T000004, 29757.T000025
4. L-homoserine + ATP => H+ + O-phospho-L-homoserine + ADP (EC 2.7.1.39)
   enzyme: homoserine kinase, encoded by 29841.T000181, 29841.T000185
5. L-cysteine + O-phospho-L-homoserine => L-cystathionine + phosphate (EC 2.5.1.48)
   no enzyme is linked to this step in the database
6. L-cystathionine => 2-aminoprop-2-enoate + L-homocysteine (EC 4.4.1.8)
   no enzyme is linked to this step in the database
7. 2-aminoprop-2-enoate => 2-iminopropanoate (spontaneous)
8. 2-iminopropanoate + H2O => pyruvate + ammonium (EC 3.5.99.10; spontaneous)
   enzyme: 2-iminopropanoate deaminase, encoded by 27777.T000006, 46758.T000001, 38404.T000001
9. 5-methyltetrahydropteroyl tri-L-glutamate + L-homocysteine => tetrahydropteroyl tri-L-glutamate + L-methionine (EC 2.1.1.14)
   enzyme: methionine synthase, encoded by 60103.T000001, 34384.T000001
   enzyme: cobalamin-independent homocysteine transmethylase, encoded by 30072.T000040, 29854.T000019
   follows step 6
10. pyruvate + L-aspartate 4-semialdehyde => (2S,4S)-4-hydroxy-2,3,4,5-tetrahydrodipicolinate + H2O + H+ (EC 4.3.3.7)
   enzyme: 4-hydroxy-tetrahydrodipicolinate synthase, encoded by 29830.T000059, 33535.T000001
   follows step 2
11. (2S,4S)-4-hydroxy-2,3,4,5-tetrahydrodipicolinate + NAD(P)H + H+ => (S)-2,3,4,5-tetrahydrodipicolinate + NAD(P)+ + H2O (EC 1.17.1.8)
   enzyme: 4-hydroxy-tetrahydrodipicolinate reductase, encoded by 28266.T000004, 30147.T000576
12. (S)-2,3,4,5-tetrahydrodipicolinate + L-glutamate + H2O + H+ <=> L,L-diaminopimelate + 2-oxoglutarate (EC 2.6.1.83)
   enzyme: L,L-diaminopimelate aminotransferase, encoded by 29908.T000020, 29923.T000030, 30099.T000018, 29195.T000002
13. L,L-diaminopimelate => meso-diaminopimelate (EC 5.1.1.7)
   enzyme: diaminopimelate epimerase, encoded by 28637.T000004, 35819.T000002
14. meso-diaminopimelate + H+ => L-lysine + CO2 (EC 4.1.1.20)
   enzyme: diaminopimelate decarboxylase, encoded by 30131.T000225
15. O-phospho-L-homoserine + H2O => phosphate + L-threonine (EC 4.2.3.1)
   enzyme: threonine synthase, encoded by 29912.T000028, 29207.T000002, 29706.T000048
   follows step 4

Genes (28): 30131.T000141, 29757.T000025, 27647.T000002, 50477.T000001, 29942.T000004, 29841.T000181, 29841.T000185, 27777.T000006, 46758.T000001, 38404.T000001, 60103.T000001, 30072.T000040, 34384.T000001, 29854.T000019, 29830.T000059, 33535.T000001, 28266.T000004, 30147.T000576, 29908.T000020, 29923.T000030, 30099.T000018, 29195.T000002, 28637.T000004, 35819.T000002, 30131.T000225, 29912.T000028, 29207.T000002, 29706.T000048

The pathway described above is: superpathway of L-lysine, L-threonine and L-methionine biosynthesis II

Identifier: PWY-724
Pathway class: Amino Acid Biosynthesis
Sub-pathways: L-lysine biosynthesis VI; L-homoserine biosynthesis; L-methionine biosynthesis II (plants); L-threonine biosynthesis
Evidence in the reference record: computational

Summary (from the reference record of this pathway):
Summary from MetaCyc: Unlike the microbial aspartate superpathway where O-succinyl-homoserine is the intermediate for methionine biosynthesis from homoserine whereas O-phospho-homoserine is the intermediate for threonine biosynthesis (see superpathway of L-lysine, L-threonine and L-methionine biosynthesis I), plants utilize O-phospho-homoserine for the synthesis of both methionine and threonine. Thus in the plant aspartate superpathway O-phospho-homoserine is the branching point for methione and threonine biosynthesis, whereas in the microbial super pathway homoserine is the branching point.
